Path2Models BMID000000141079: Glycerophospholipid metabolism
Organism: Methanocella paludicola (strain DSM 17711 / JCM 13418 / NBRC 101707 / SANAE)
11 reactions and 13 genes.
The model assigns no subsystems; reactions are grouped by the KEGG pathway of their KEGG reaction, so a group may be only a fragment of its pathway. Arrows are two-way because the pipeline did not curate directions.

1. sn-Glycero-3-phosphoethanolamine glycerophosphohydrolase, EC 3.1.4.2, 3.1.4.46
   H2O + sn-glycero-3-phosphoethanolamine zwitterion ⇌ H(+) + ethanolamine + sn-glycerol 3-phosphate(2-)  (intracellular)
   Genes: MCP_RS12280

2. sn-Glycerol-3-phosphate:(acceptor) 2-oxidoreductase, EC 1.1.5.3, 1.1.99.5
   H(+) + sn-glycerol 3-phosphate(2-) + FAD ⇌ H(+) + FADH2 + glycerone phosphate  (intracellular)
   Genes: MCP_RS05635 or MCP_RS05790

3. sn-Glycerol-3-phosphate:NAD+ 2-oxidoreductase, EC 1.1.1.261, 1.1.1.8, 1.1.1.94
   H(+) + NADH(2-) + glycerone phosphate ⇌ sn-glycerol 3-phosphate(2-) + NAD(+)  (intracellular)
   Genes: MetaCyc_GI7G_198_MONOMER or MetaCyc_GI7G_1162_MONOMER

4. sn-Glycero-3-phosphocholine glycerophosphohydrolase, EC 3.1.4.2, 3.1.4.46
   H2O + L-alpha-glycerophosphocholine ⇌ H(+) + sn-glycerol 3-phosphate(2-) + choline  (intracellular)
   Genes: MCP_RS12280

5. CDP-diacylglycerol:sn-glycerol-3-phosphate 3-phosphatidyltransferase, EC 2.7.8.5
   H(+) + CMP + 3-(3-sn-phosphatidyl)-sn-glycerol 1-phosphate ⇌ a CDP-diacylglycerol + sn-glycerol 3-phosphate(2-)  (intracellular)
   Genes: MCP_RS03015 or MCP_RS03100 or MCP_RS05140 or MCP_RS14680

6. CTP:phosphatidate cytidyltransferase, EC 2.7.7.41
   H(+) + diphosphate(3-) + a CDP-diacylglycerol ⇌ H(+) + a 1,2-diacylglycerol-3-phosphate + CTP(3-)  (intracellular)
   Genes: MetaCyc_GI7G_174_MONOMER or MetaCyc_GI7G_2788_MONOMER

7. CTP:2,3-bis-O-(geranylgeranyl)-sn-glycerol-1-phosphate cytidylyltransferase, EC 2.7.7.67
   H(+) + diphosphate(3-) + CDP-2,3-bis-O-(geranylgeranyl)-sn-glycerol ⇌ H(+) + 2,3-bis-O-(geranylgeranyl)glycerol 1-phosphate(2-) + CTP(3-)  (intracellular)

8. Geranylgeranyl diphosphate:sn-3-O-(geranylgeranyl)glycerol 1-phosphate geranylgeranyltransferase, EC 2.5.1.42
   Geranylgeranyl diphosphate + sn-3-O-(geranylgeranyl)glycerol 1-phosphate(2-) ⇌ diphosphate(3-) + 2,3-bis-O-(geranylgeranyl)glycerol 1-phosphate(2-)  (intracellular)
   Genes: MetaCyc_GI7G_2842_MONOMER

9. Geranylgeranyl diphosphate:sn-glyceryl phosphate geranylgeranyltransferase, EC 2.5.1.41
   diphosphate(3-) + sn-3-O-(geranylgeranyl)glycerol 1-phosphate(2-) ⇌ sn-glycerol 1-phosphate(2-) + Geranylgeranyl diphosphate  (intracellular)
   Genes: MetaCyc_GI7G_2840_MONOMER

10. sn-Glycerol-1-phosphate:NADP 2-oxidoreductase, EC 1.1.1.261
   H(+) + NADPH + glycerone phosphate ⇌ sn-glycerol 1-phosphate(2-) + NADP(+)  (intracellular)
   Genes: MetaCyc_GI7G_198_MONOMER

11. sn-Glycerol-3-phosphate:NADP+ 2-oxidoreductase, EC 1.1.1.261, 1.1.1.94
   H(+) + NADPH + glycerone phosphate ⇌ NADP(+) + sn-glycerol 3-phosphate(2-)  (intracellular)
   Genes: MetaCyc_GI7G_1162_MONOMER

Genes: MCP_RS12280, MCP_RS05635, MCP_RS05790, MCP_RS03015, MCP_RS03100, MCP_RS05140, MCP_RS14680, MetaCyc_GI7G_2840_MONOMER, MetaCyc_GI7G_198_MONOMER, MetaCyc_GI7G_1162_MONOMER, MetaCyc_GI7G_2842_MONOMER, MetaCyc_GI7G_174_MONOMER, MetaCyc_GI7G_2788_MONOMER